Pathway: Plant-pathogen interaction - Beta vulgaris (sugar beet)
KEGG pathway bvg04626
Organism: Beta vulgaris (sugar beet) (Eukaryotes > Plants > Eudicots > Goosefoot family)
Genes are placed on KEGG's reference pathway by orthology. The organism may not use every step.
Class: Organismal Systems > Environmental adaptation

Plants lack animal-like adaptive immunity mechanisms, and therefore have evolved a specific system with multiple layers against invading pathogens. The primary response includes the perception of pathogens by cell-surface pattern-recognition receptors (PRRs) and is referred to as PAMP-triggered immunity (PTI). Activation of FLS2 and EFR triggers MAPK signaling pathway that activates defense genes for antimictobial compounds. The increase in the cytosolic Ca2+ concentration is also a regulator for production of reactive oxygen species and localized programmed cell death/hypersensitive response. The secondary response is called effector-triggered immunity (ETI). Pathogens can acquire the ability to suppress PTI by directly injecting effector proteins into the plant cell through secretion systems. In addition, pathogens can manipulate plant hormone signaling pathways to evade host immune responses using coronatine toxin. Some plants possess specific intracellular surveillance proteins (R proteins) to monitor the presence of pathogen virulence proteins. This ETI occurs with localized programmed cell death to arrest pathogen growth, resulting in cultivar-specific disease resistance.

[Interactions and regulation (reference wiring, genes placed by orthology)]
- 104883663 [FLS2] binds 104905771 [BAK1]/104905770 [BAK1]/104905769 [BAK1] and 104906057 [CNGC] group (104906057 [CNGC], 104906013 [CNGC], 104906014 [CNGC], 104904805 [CNGC], 104908872 [CNGC], 104890001 [CNGC], 104888277 [CNGC], 104892684 [CNGC], 104890400 [CNGC], 104892410 [CNGC], 104884891 [CNGC], 104885117 [CNGC], 104901798 [CNGC], 104902870 [CNGC], 104903147 [CNGC], 104903224 [CNGC], 104903278 [CNGC], 104902769 [CNGC], 104893415 [CNGC], 104901360 [CNGC], 104907237 [CNGC]).
- Calcium cation activates LOC104903103 group (LOC104903103, LOC104906223, 104889645 [CALM], LOC104888465, 104905696 [CML], 104904651 [CML], 104908361 [CML], 104883766 [CML], 104906809 [CML], 104906830 [CML], 104889400 [CML], 104889397 [CML], 104888001 [CML], 104892021 [CML], 104892437 [CML], 104887095 [CML], 104894453 [CML], 104889722 [CML], 104888659 [CML], 104889440 [CML], 104890543 [CML], 104884405 [CML], 104888229 [CML], 104888804 [CML], 104894452 [CML], 104895970 [CML], 104900310 [CML], 104898106 [CML]), 104907192 [CPK] group (104907192 [CPK], 104904078 [CPK], 104884481 [CPK], 104890465 [CPK], 104889995 [CPK], 104892495 [CPK], 104888515 [CPK], 104893863 [CPK], 104892220 [CPK], 104890099 [CPK], 104884156 [CPK], 104891685 [CPK], 104894126 [CPK], 104893188 [CPK], 104893202 [CPK], 104901000 [CPK], 104895194 [CPK]) and 104907931 [RBOH] group (104907931 [RBOH], 104901666 [RBOH], 104890306 [RBOH], 104892228 [RBOH]).
- Calcium cation indirectly activates 104892250 [MPK4]/104887071 [MPK4] and 104903120 [MPK3]/104889027 [MPK6].
- 104907192 [CPK] group activates 104907931 [RBOH] group by phosphorylation.
- LOC104903103 group activates 104906620 [NOA1].
- 104892250 [MPK4]/104887071 [MPK4] indirectly activates 104900259 [WRKY33]/109135574 [WRKY33].
- 104903120 [MPK3]/104889027 [MPK6] indirectly activates 104888361 [WRKY22]/104892239 [WRKY22]/104886959 [WRKY22].
- 104883663 [FLS2] activates 104888091 [MEKK1].
- 104888091 [MEKK1] indirectly activates 104892250 [MPK4]/104887071 [MPK4].
- 104888091 [MEKK1] activates 104902319 [MAP2K1] and 104901405 [MKK4_5] by phosphorylation.
- 104901405 [MKK4_5] activates 104903120 [MPK3]/104889027 [MPK6] by phosphorylation.
- 104902319 [MAP2K1] activates 104892250 [MPK4]/104887071 [MPK4] by phosphorylation.
- 104902319 [MAP2K1] indirectly activates 104903120 [MPK3]/104889027 [MPK6].
- 104899540 [RIN4]/104889798 [RIN4]/104899543 [RIN4] binds 104890944 [RPM1] group (104890944 [RPM1], 104890948 [RPM1], 104890949 [RPM1], 104890954 [RPM1], 104891995 [RPM1], 104898324 [RPM1], 104898061 [RPM1], 104898062 [RPM1]).
- 104890944 [RPM1] group indirectly activates the complex of 104905131 [HSP90B] group (104905131 [HSP90B], 104883173 [HSP90B], 104899236 [HSP90B], 104896153 [HSP90B], 104888372 [HSP90A], 104891886 [HSP90A]) + 104888347 [SUGT1] + LOC104906592.
- 104899540 [RIN4]/104889798 [RIN4]/104899543 [RIN4] activates 104909055 [RPS2] group (104909055 [RPS2], 104882890 [RPS2], 104908660 [RPS2], 104891576 [RPS2], 104891611 [RPS2], 104891637 [RPS2], 104888896 [RPS2], 104889679 [RPS2], 104889681 [RPS2], 104899618 [RPS2], 104899624 [RPS2], 104899637 [RPS2], 104893953 [RPS2]) by dissociation.
- 104909055 [RPS2] group indirectly activates the complex of 104905131 [HSP90B] group + 104888347 [SUGT1] + LOC104906592.

[Genes]
- 104907192: calcium-dependent protein kinase 1 [K13412; EC 2.7.11.1]
- 104904078: calcium-dependent protein kinase 26 [K13412; EC 2.7.11.1]
- 104884481: calcium-dependent protein kinase 29 [K13412; EC 2.7.11.1]
- 104890465: calcium-dependent protein kinase SK5 [K13412; EC 2.7.11.1]
- 104889995: calcium-dependent protein kinase 8 [K13412; EC 2.7.11.1]
- 104892495: calcium-dependent protein kinase 13 [K13412; EC 2.7.11.1]
- 104888515: calcium-dependent protein kinase 24 [K13412; EC 2.7.11.1]
- 104893863: calcium-dependent protein kinase 11 [K13412; EC 2.7.11.1]
- 104892220: calcium-dependent protein kinase 1 [K13412; EC 2.7.11.1]
- 104890099: calcium-dependent protein kinase 17 [K13412; EC 2.7.11.1]
- 104884156: calcium-dependent protein kinase 8 [K13412; EC 2.7.11.1]
- 104891685: calcium-dependent protein kinase 33 [K13412; EC 2.7.11.1]
- 104894126: calcium-dependent protein kinase 10 [K13412; EC 2.7.11.1]
- 104893188: calcium-dependent protein kinase 17 [K13412; EC 2.7.11.1]
- 104893202: calcium-dependent protein kinase 20 [K13412; EC 2.7.11.1]
- 104901000: calcium-dependent protein kinase 2 [K13412; EC 2.7.11.1]
- 104895194: calcium-dependent protein kinase 18 [K13412; EC 2.7.11.1]
- 104907931: respiratory burst oxidase homolog protein A-like [K13447; EC 1.6.3.-, 1.11.1.-]
- 104901666: respiratory burst oxidase homolog protein E [K13447; EC 1.6.3.-, 1.11.1.-]
- 104890306: respiratory burst oxidase homolog protein B [K13447; EC 1.6.3.-, 1.11.1.-]
- 104892228: respiratory burst oxidase homolog protein A [K13447; EC 1.6.3.-, 1.11.1.-]
- 104906057: cyclic nucleotide-gated ion channel 17 [K05391]
- 104906013: probable cyclic nucleotide-gated ion channel 14 [K05391]
- 104906014: cyclic nucleotide-gated ion channel 17 [K05391]
- 104904805: protein CNGC15b-like [K05391]
- 104908872: probable cyclic nucleotide-gated ion channel 16 [K05391]
- 104890001: protein CNGC15b-like [K05391]
- 104888277: cyclic nucleotide-gated ion channel 1 [K05391]
- 104892684: cyclic nucleotide-gated ion channel 18-like [K05391]
- 104890400: cyclic nucleotide-gated ion channel 2 [K05391]
- 104892410: putative cyclic nucleotide-gated ion channel 8 [K05391]
- 104884891: cyclic nucleotide-gated ion channel 1-like [K05391]
- 104885117: cyclic nucleotide-gated ion channel 1 [K05391]
- 104901798: cyclic nucleotide-gated ion channel 17 [K05391, K27629]
- 104902870: protein CNGC15b [K05391]
- 104903147: cyclic nucleotide-gated ion channel 18-like [K05391]
- 104903224: protein CNGC15b [K05391]
- 104903278: protein CNGC15b-like [K05391]
- 104902769: cyclic nucleotide-gated ion channel 18-like [K05391]
- 104893415: probable cyclic nucleotide-gated ion channel 5 [K05391]
- 104901360: probable cyclic nucleotide-gated ion channel 20 [K05391]
- 104907237: cyclic nucleotide-gated ion channel 4 [K05391]
- LOC104903103 (104903103): calmodulin-7-like [K02183]
- LOC104906223 (104906223): probable calcium-binding protein CML30 [K02183]
- 104889645: calmodulin [K02183]
- LOC104888465 (104888465): calmodulin [K02183]
- 104905696: probable calcium-binding protein CML25 [K13448]
- 104904651: probable calcium-binding protein CML22 [K13448]
- 104908361: probable calcium-binding protein CML15 [K13448]
- 104883766: calcium-binding protein CML24 [K13448]
- 104906809: polcalcin Che a 3 [K13448]
- 104906830: probable calcium-binding protein CML18 [K13448]
- 104889400: probable calcium-binding protein CML49 [K13448]
- 104889397: probable calcium-binding protein CML49 [K13448]
- 104888001: probable calcium-binding protein CML18 [K13448]
- 104892021: probable calcium-binding protein CML21 [K13448]
- 104892437: probable calcium-binding protein CML13 [K13448]
- 104887095: calcium-binding protein CML39 [K13448]
- 104894453: calmodulin-like protein 3 [K13448]
- 104889722: probable calcium-binding protein CML15 [K13448]
- 104888659: probable calcium-binding protein CML13 [K13448]
- 104889440: probable calcium-binding protein CML35 [K13448]
- 104890543: caltractin [K13448]
- 104884405: calmodulin-like protein 1 [K13448]
- 104888229: calcium-binding allergen Ole e 8 [K13448]
- 104888804: calmodulin-like protein 7 [K13448]
- 104894452: probable calcium-binding protein CML44 [K13448]
- 104895970: probable calcium-binding protein CML41 [K13448]
- 104900310: probable calcium-binding protein CML48 [K13448]
- 104898106: probable calcium-binding protein CML43 [K13448]
- 104906620: putative nitric oxide synthase [K13427]
- 104892250: mitogen-activated protein kinase 4 [K20600; EC 2.7.11.24]
- 104887071: mitogen-activated protein kinase homolog MMK2 [K20600; EC 2.7.11.24]
- 104883663: LRR receptor-like serine/threonine-protein kinase FLS2 [K13420; EC 2.7.11.1]
- 104905771: BRASSINOSTEROID INSENSITIVE 1-associated receptor kinase 1-like [K13416; EC 2.7.10.1, 2.7.11.1]
- 104905770: BRASSINOSTEROID INSENSITIVE 1-associated receptor kinase 1 [K13416; EC 2.7.10.1, 2.7.11.1]
- 104905769: BRASSINOSTEROID INSENSITIVE 1-associated receptor kinase 1 [K13416; EC 2.7.10.1, 2.7.11.1]
- LOC104886673 (104886673): elongation factor Tu [K02358]
- LOC104894360 (104894360): elongation factor Tu [K02358]
- 104888091: mitogen-activated protein kinase kinase kinase 1 [K13414; EC 2.7.11.25]
- 104902319: mitogen-activated protein kinase kinase 6 [K04368; EC 2.7.12.2]
- 104901405: mitogen-activated protein kinase kinase 5 [K13413; EC 2.7.12.2]
- 104903120: mitogen-activated protein kinase 3 [K20536; EC 2.7.11.24]
- 104889027: mitogen-activated protein kinase homolog MMK1 [K14512; EC 2.7.11.24]
- 104900259: WRKY transcription factor WRKY24 [K13424]
- 109135574: probable WRKY transcription factor 33 [K13424]
- 104888361: probable WRKY transcription factor 27 [K13425]
- 104892239: WRKY transcription factor 22 [K13425]
- 104886959: WRKY transcription factor 22 [K13425]
- 104904546: glycerol kinase [K00864; EC 2.7.1.30]
- 104908438: pathogenesis-related protein 1B-like [K13449]
- 104908423: pathogenesis-related protein 1A1 [K13449]
- 104896601: pathogenesis-related protein 1A1-like [K13449]
- LOC104904827 (104904827): pathogenesis-related protein PR-1 type [K13449]
- LOC104904828 (104904828): pathogenesis-related protein PR-1 type [K13449]
- LOC104904829 (104904829): pathogenesis-related protein 1A-like [K13449]
- LOC104901959 (104901959): pathogenesis-related protein PR-1 type [K13449]
- LOC104902248 (104902248): pathogenesis-related protein PR-1 type-like [K13449]
- 104902249: pathogenesis-related protein PR-1 type-like [K13449]
- LOC104905068 (104905068): pathogenesis-related protein 1C [K13449]
- 104904823: pathogenesis-related protein 1B [K13449]
- LOC104904824 (104904824): pathogenesis-related protein 1A [K13449]
- LOC104904825 (104904825): pathogenesis-related protein 1C-like [K13449]
- LOC104904826 (104904826): pathogenesis-related protein PR-1 type [K13449]
- 104909132: pathogenesis-related protein PR-1-like [K13449]
- LOC104889213 (104889213): pathogenesis-related protein PRB1-2 [K13449]
- 104900686: pathogenesis-related genes transcriptional activator PTI5 [K13433]
- 104907986: PTI1-like tyrosine-protein kinase 1 [K13436; EC 2.7.11.1]
- 104892366: pto-interacting protein 1 [K13436; EC 2.7.11.1]
- 104889157: pto-interacting protein 1 [K13436; EC 2.7.11.1]
- 104899540: RPM1-interacting protein 4 [K13456]
- 104889798: RPM1-interacting protein 4 [K13456]
- 104899543: hypothetical protein [K13456]
- 104890944: disease resistance protein RPM1-like [K13457]
- 104890948: disease resistance protein RPM1 [K13457]
- 104890949: disease resistance protein RPM1 [K13457]
- 104890954: disease resistance protein RPM1 [K13457]
- 104891995: disease resistance protein RPM1 [K13457]
- 104898324: disease resistance protein RPM1 [K13457]
- 104898061: disease resistance protein RPM1-like [K13457]
- 104898062: disease resistance protein RPM1-like [K13457]
- LOC104906592 (104906592): cysteine and histidine-rich domain-containing protein RAR1 [K13458]
- 104888347: protein SGT1 homolog B [K12795]
- 104905131: endoplasmin homolog [K09487]
- 104883173: heat shock protein 90-6 [K09487]
- 104899236: heat shock protein 90-6 [K09487]
- 104896153: heat shock protein 90-5 [K09487]
- 104888372: heat shock protein 83 [K04079]
- 104891886: heat shock cognate protein 80 [K04079]
- 104909055: disease resistance protein RPS2 [K13459]
- 104882890: probable disease resistance protein At4g27220 [K13459]
- 104908660: disease resistance protein RPS2-like [K13459]
- 104891576: disease resistance protein RPS2 [K13459]
- 104891611: probable disease resistance protein At1g12280 [K13459]
- 104891637: probable disease resistance protein At1g12280 [K13459]
- 104888896: disease resistance protein At4g27190-like [K13459]
- 104889679: disease resistance protein At4g27190 [K13459]
- 104889681: disease resistance protein At4g27190 [K13459]
- 104899618: disease resistance protein At4g27190 [K13459]
- 104899624: probable disease resistance protein At4g27220 [K13459]
- 104899637: disease resistance protein At4g27190-like [K13459]
- 104893953: probable disease resistance protein At1g61300 [K13459]
- LOC104895225 (104895225): serine/threonine-protein kinase CDL1 [K13430; EC 2.7.11.1]
- LOC104897507 (104897507): serine/threonine-protein kinase PBS1 [K13430; EC 2.7.11.1]
- 104894182: protein EDS1L [K18875]
- LOC104888961 (104888961): cysteine protease RD19A [K01373; EC 3.4.22.41]
- LOC104902417 (104902417): probable cysteine protease RD19D [K01373; EC 3.4.22.41]
- LOC104904299 (104904299): cysteine protease RD19A [K01373; EC 3.4.22.41]
- 104906580: 3-ketoacyl-CoA synthase 5-like [K15397; EC 2.3.1.199]
- 104905850: 3-ketoacyl-CoA synthase 11 [K15397; EC 2.3.1.199]
- 104905974: 3-ketoacyl-CoA synthase 10 [K15397; EC 2.3.1.199]
- 104904349: 3-ketoacyl-CoA synthase 4 [K15397; EC 2.3.1.199]
- 104902115: 3-ketoacyl-CoA synthase 11 [K15397; EC 2.3.1.199]
- 104900185: 3-ketoacyl-CoA synthase 12 [K15397; EC 2.3.1.199]
- 104886938: 3-ketoacyl-CoA synthase 19 [K15397; EC 2.3.1.199]
- 104904140: 3-ketoacyl-CoA synthase 1 [K15397; EC 2.3.1.199]
- 104890324: 3-ketoacyl-CoA synthase 7-like [K15397; EC 2.3.1.199]
- 104886809: 3-ketoacyl-CoA synthase 10 [K15397; EC 2.3.1.199]
- 104887704: 3-ketoacyl-CoA synthase 11 [K15397; EC 2.3.1.199]
- 104897138: 3-ketoacyl-CoA synthase 12-like [K15397; EC 2.3.1.199]
- 104897143: 3-ketoacyl-CoA synthase 12 [K15397; EC 2.3.1.199]
- 104905984: 3-ketoacyl-CoA synthase 6-like [K15397; EC 2.3.1.199]
- 104896300: 3-ketoacyl-CoA synthase 17-like [K15397; EC 2.3.1.199]
- 104897892: 3-ketoacyl-CoA synthase 11-like [K15397; EC 2.3.1.199]
- 104896500: 3-ketoacyl-CoA synthase 6-like [K15397; EC 2.3.1.199]
- 104898217: 3-ketoacyl-CoA synthase 11 [K15397; EC 2.3.1.199]
- LOC104883304 (104883304): WRKY transcription factor 1 [K18834]
- 104890228: WRKY transcription factor SUSIBA2 [K18835]

[Compounds on the reference map, across all species]
Hydrogen peroxide; Calcium cation; Nitric oxide; Superoxide; Hydroxyl radical

[Related pathways]
- Endocytosis
